Organism: Gallibacterium genomosp. 2. Proteins placed by automatic annotation (unreviewed entries).

Sub-pathway: malonyl-CoA from acetyl-CoA
Step 1 of 1: biotin carboxylase (EC 6.3.4.14). Genes: P375_02750 (A0A0A2XRA4)
  N(6)-biotinyl-L-lysyl-[protein] + hydrogencarbonate + ATP = N(6)-carboxybiotinyl-L-lysyl-[protein] + ADP + phosphate + H(+) [RHEA:13501]
Step 1 of 1: acetyl-CoA carboxytransferase (EC 2.1.3.15). Genes: accD (P375_07240, A0A0A2XLU3), accA (P375_03500, A0A0A2XM48)
  N(6)-carboxybiotinyl-L-lysyl-[protein] + acetyl-CoA = N(6)-biotinyl-L-lysyl-[protein] + malonyl-CoA [RHEA:54728]

Pathway: malonyl-CoA biosynthesis (lipid metabolism) in Gallibacterium genomosp. 2.
